Organism: Solanum tuberosum
Source: MapMan bin assignment (PLAZA 5.0)

Genes assigned to this bin (4):
LOC102581114 LOC102595751 PGSC0003DMG400045146 PGSC0003DMG402024352

MapMan bin: RNA processing > organelle machinery > RNA modification > C-to-U RNA editing > PPR-type RNA editing factor activities > RNA editing factor (DYW2)
Identifier: 16.11.3.3.4.18
Parent bin: RNA processing > organelle machinery > RNA modification > C-to-U RNA editing > PPR-type RNA editing factor activities
